Organism: Alkalibacterium gilvum. Proteins placed by automatic annotation (unreviewed entries).

Sub-pathway: carbamoyl phosphate from L-arginine
Step 1 of 2: arginine deiminase (EC 3.5.3.6). Genes: arcA (SAMN04488113_101200, A0A1H6RCY7)
  L-arginine + H2O = L-citrulline + NH4(+) [RHEA:19597]

Pathway: L-arginine degradation via ADI pathway (amino-acid degradation) in Alkalibacterium gilvum.
